Strigolactone signaling

Organism: Pistacia vera
Source: Plant Reactome R-PVE-5654828; GO: response to strigolactone (GO:1902347)

Inferred computationally, by protein orthology, from the curated rice pathway; names of forms and residue numbers follow that pathway's proteins.

Part of: Hormone signaling, transport, and metabolism; Shoot gravitropism: development, growth, and architecture of shoot in response to gravity
Contains the pathways:
- Strigolactone biosynthesis

Steps (the source gives no order; links and order are inferred where one step's product is used by another):

Step 1. DWARF3 (D3) [nucleoplasm]->D53/D3 complex [nucleoplasm]
Homologues of DWARF3 (D3) + Homologues of DWARF53 (D53) => D53/D3 complex
Takes place in: nucleoplasm
Where:
  Homologues of DWARF3 (D3) = any of LOC116140391, LOC116114027
  Homologues of DWARF53 (D53) = any of LOC116121273, LOC116129621
  D53/D3 complex = complex of Homologues of DWARF3 (D3), Homologues of DWARF53 (D53)
Follows, from another pathway: Expression of DWARF3 (in Strigolactone-mediated axillary bud dormancy and suppression of tillering)
Followed by: step 2, step 4

Step 2. Formation of D53 repressor complex
D53/D3 complex + TPL/TPR => D3/D53/TPR:TPL complex
Takes place in: nucleoplasm
Where:
  TPL/TPR = any of Homologues of TPL/TPR1 (Os01g0254100), Homologues of TPR3 (LOC_Os03g14980)
  Homologues of TPL/TPR1 (Os01g0254100) = any of EVM0020766, LOC116128023
  Homologues of TPR3 (LOC_Os03g14980) = any of LOC116138177, LOC116109568, LOC116138019, LOC116137998
  D3/D53/TPR:TPL complex = complex of TPL/TPR, D53/D3 complex

Step 3. Strigolactone (SL) binds to its receptor D14
Homologues of DWARF14 (D14) + strigolactone => Strigolactone D14 complex
Takes place in: nucleoplasm
Where:
  Homologues of DWARF14 (D14) = any of EVM0020769, LOC116129028, EVM0002993
  Strigolactone D14 complex = complex of strigolactone, Homologues of DWARF14 (D14)
Followed by: step 4

Step 4. Ubiquitination of D53 in response to SL availability.
Ubiquitination complex + EVM0029592 + D53/D3 complex + Strigolactone D14 complex => D53/Ubiquitination complex
Takes place in: nucleoplasm
Where:
  D53/Ubiquitination complex = complex of Homologues of DWARF3 (D3), Homologues of DWARF53 (D53), Ubiquitination complex, EVM0029592
Followed by: step 5

Step 5. proteosome mediated degradation of D53
D53/Ubiquitination complex => proteosome mediated degraded D53
Takes place in: nucleoplasm

Step 6. Transcription of IPA1
Outputs: LOC116145638
Takes place in: nucleoplasm
Inhibitors (-): Homologues of DWARF53 (D53)

Participating genes (sub-pathways included) (19): EVM0002993, EVM0020766, EVM0020769, EVM0029592, LOC116109568, LOC116114027, LOC116117739, LOC116121273, LOC116128023, LOC116129028, LOC116129621, LOC116137998, LOC116138019, LOC116138177, LOC116140391, LOC116140704, LOC116143208, LOC116145638, LOC116145871